Organism: Macaca nemestrina. Proteins placed by automatic annotation (unreviewed entries).

Sub-pathway: D-glyceraldehyde 3-phosphate and glycerone phosphate from D-glucose
Step 1 of 4: hexokinase (EC 2.7.1.1); glucokinase (EC 2.7.1.2). Genes: ENSMNEG00000028354.1 (A0A2K6B881), ENSMNEG00000041310.1 (A0A2K6DKA4)
  D-glucose + ATP = D-glucose 6-phosphate + ADP + H(+) [RHEA:17825]
  a D-hexose + ATP = a D-hexose 6-phosphate + ADP + H(+) [RHEA:22740]
Step 1 of 4: hexokinase (EC 2.7.1.1); glucokinase (EC 2.7.1.2). Genes: ENSMNEG00000030815.1 (A0A2K6BNU4), ENSMNEG00000036197.1 (A0A2K6CP15), ENSMNEG00000041310.1 (A0A2K6DKE3)
  D-glucose + ATP = D-glucose 6-phosphate + ADP + H(+) [RHEA:17825]
  a D-hexose + ATP = a D-hexose 6-phosphate + ADP + H(+) [RHEA:22740]
  D-fructose + ATP = D-fructose 6-phosphate + ADP + H(+) [RHEA:16125]
Step 1 of 4: hexokinase (EC 2.7.1.1); glucokinase (EC 2.7.1.2); mannokinase (EC 2.7.1.7). Genes: ENSMNEG00000036780.1 (A0A2K6CT82)
  D-glucose + ATP = D-glucose 6-phosphate + ADP + H(+) [RHEA:17825]
  a D-hexose + ATP = a D-hexose 6-phosphate + ADP + H(+) [RHEA:22740]
  D-fructose + ATP = D-fructose 6-phosphate + ADP + H(+) [RHEA:16125]
  D-mannose + ATP = D-mannose 6-phosphate + ADP + H(+) [RHEA:11028]
Step 2 of 4: glucose-6-phosphate isomerase (EC 5.3.1.9). Genes: pgi (A0A2K6BJ77)
  alpha-D-glucose 6-phosphate = beta-D-fructose 6-phosphate [RHEA:11816]
Step 3 of 4: 6-phosphofructokinase (EC 2.7.1.11). Genes: ENSMNEG00000009475.1 (A0A2K6ASE6), ENSMNEG00000032421.1 (A0A2K6BZL0), ENSMNEG00000036534.1 (A0A2K6CRU3), PFKP (A0A2K6D5J4)
  beta-D-fructose 6-phosphate + ATP = beta-D-fructose 1,6-bisphosphate + ADP + H(+) [RHEA:16109]
Step 4 of 4: fructose-bisphosphate aldolase (EC 4.1.2.13). Genes: ENSMNEG00000029840.1 (A0A2K6BHV8), ENSMNEG00000032142.1 (A0A2K6BXV9), ENSMNEG00000032336.1 (A0A2K6BZ18), ENSMNEG00000035286.1 (A0A2K6CIA0)
  beta-D-fructose 1,6-bisphosphate = D-glyceraldehyde 3-phosphate + dihydroxyacetone phosphate [RHEA:14729]

Sub-pathway: D-glyceraldehyde 3-phosphate from glycerone phosphate
Step 1 of 1: triose-phosphate isomerase (EC 5.3.1.1); methylglyoxal synthase (EC 4.2.3.3). Genes: ENSMNEG00000033890.1 (A0A2K6C907), ENSMNEG00000039781.1 (A0A2K6DAQ5), ENSMNEG00000041858.1 (A0A2K6DNS1)
  D-glyceraldehyde 3-phosphate = dihydroxyacetone phosphate [RHEA:18585]
  dihydroxyacetone phosphate = methylglyoxal + phosphate [RHEA:17937]

Sub-pathway: pyruvate from D-glyceraldehyde 3-phosphate
Step 1 of 5: glyceraldehyde-3-phosphate dehydrogenase (phosphorylating) (EC 1.2.1.12); glyceraldehyde-3-phosphate dehydrogenase (NAD(P)(+)) (phosphorylating) (EC 1.2.1.59). Genes: ENSMNEG00000006546.1 (A0A2K6AQN5)
  D-glyceraldehyde 3-phosphate + phosphate + NAD(+) = (2R)-3-phospho-glyceroyl phosphate + NADH + H(+) [RHEA:10300]
Step 1 of 5: glyceraldehyde-3-phosphate dehydrogenase (phosphorylating) (EC 1.2.1.12); glyceraldehyde-3-phosphate dehydrogenase (NAD(P)(+)) (phosphorylating) (EC 1.2.1.59). Genes: ENSMNEG00000040437.1 (A0A2K6DF12)
  D-glyceraldehyde 3-phosphate + phosphate + NAD(+) = (2R)-3-phospho-glyceroyl phosphate + NADH + H(+) [RHEA:10300]
  S-nitroso-L-cysteinyl-[GAPDH] + L-cysteinyl-[protein] = L-cysteinyl-[GAPDH] + S-nitroso-L-cysteinyl-[protein] [RHEA:66684]
Step 2 of 5: phosphoglycerate kinase (EC 2.7.2.3). Genes: ENSMNEG00000038249.1 (A0A2K6D0T7)
  (2R)-3-phosphoglycerate + ATP = (2R)-3-phospho-glyceroyl phosphate + ADP [RHEA:14801]
Step 2 of 5: phosphoglycerate kinase (EC 2.7.2.3); non-specific serine/threonine protein kinase (EC 2.7.11.1). Genes: ENSMNEG00000027991.1 (A0A2K6B6D0), ENSMNEG00000034194.1 (A0A2K6CBE5), ENSMNEG00000043522.1 (A0A2K6DZT1)
  (2R)-3-phosphoglycerate + ATP = (2R)-3-phospho-glyceroyl phosphate + ADP [RHEA:14801]
  L-seryl-[protein] + ATP = O-phospho-L-seryl-[protein] + ADP + H(+) [RHEA:17989]
Step 4 of 5: phosphopyruvate hydratase (EC 4.2.1.11). Genes: ENSMNEG00000033371.1 (A0A2K6C5M0), ENSMNEG00000038465.1 (A0A2K6D2A9), ENSMNEG00000045291.1 (A0A2K6EBN8)
  (2R)-2-phosphoglycerate = phosphoenolpyruvate + H2O [RHEA:10164]
Step 5 of 5: pyruvate kinase (EC 2.7.1.40). Genes: ENSMNEG00000009109.1 (A0A2K6AS83), ENSMNEG00000031644.1 (A0A2K6BUK5), ENSMNEG00000037155.1 (A0A2K6CVM7), ENSMNEG00000045373.1 (A0A2K6EC82)
  pyruvate + ATP = phosphoenolpyruvate + ADP + H(+) [RHEA:18157]

Not placed at a step:
Other members. Genes: ENSMNEG00000032233.1 (A0A2K6BYB1), ENSMNEG00000034777.1 (A0A2K6CF76), ENSMNEG00000038465.1 (A0A2K6D2B8)

Pathway: glycolysis (carbohydrate degradation) in Macaca nemestrina.
